Lysine biosynthesis in Suicoccus acidiformans ZY16052

Genome GCF_003546865.1 (Bacilli); 7 of 12 orthologous groups present.

- MetL1, Aspartate kinase (COG0527; EC 2.7.2.4): CL176_RS10635 (WP_118991256.1, 451 aa)
- Asd, Aspartate-semialdehyde dehydrogenase (COG0136; EC 1.2.1.11): CL176_RS06455 (WP_118990565.1, 329 aa)
- DapA, 4-hydroxy-tetrahydrodipicolinate synthase (COG0329; EC 4.3.3.7): CL176_RS06425 (WP_118990559.1, 297 aa)
- DapB, 4-hydroxy-tetrahydrodipicolinate reductase (COG0289; EC 1.17.1.8): CL176_RS06405 (WP_118990555.1, 119 aa), CL176_RS06420 (WP_118990558.1, 256 aa)
- AbgB, N-acetyldiaminopimelate deacetylase (COG1473; EC 3.5.1.47): CL176_RS00760 (WP_118989598.1, 396 aa), CL176_RS03040 (WP_118990001.1, 384 aa), CL176_RS06300 (WP_118990535.1, 393 aa), CL176_RS06970 (WP_240430379.1, 426 aa), CL176_RS06985 (WP_118990657.1, 395 aa), CL176_RS07225 (WP_118990693.1, 394 aa), CL176_RS08070 (WP_162890898.1, 388 aa)
- LysA, Diaminopimelate decarboxylase (COG0019; EC 4.1.1.20): CL176_RS06430 (WP_118990560.1, 430 aa)
- ARO8, 2-aminoadipate aminotransferase (COG1167; EC 2.6.1.39): CL176_RS07410 (WP_118990728.1, 463 aa)
Not found in this genome: DapD (COG2171), DapF (COG0253), LysX (COG0189), Lys2b (COG3320), Saccharopine reductase (COG1748)
